Organism: Devosia epidermidihirudinis. Proteins placed by automatic annotation (unreviewed entries).

Sub-pathway: 1-deoxy-D-xylulose 5-phosphate from D-glyceraldehyde 3-phosphate and pyruvate
Step 1 of 1: 1-deoxy-D-xylulose-5-phosphate synthase (EC 2.2.1.7). Genes: dxs (WH87_02290, A0A0F5QJF5)
  D-glyceraldehyde 3-phosphate + pyruvate + H(+) = 1-deoxy-D-xylulose 5-phosphate + CO2 [RHEA:12605]

Pathway: 1-deoxy-D-xylulose 5-phosphate biosynthesis (metabolic intermediate biosynthesis) in Devosia epidermidihirudinis.
